# adgrb1a
Organism: Danio rerio

Receptors in cell-cell communication lists:
1. rtn4r: listed by ConnectomeDB2025; inferred from the human pair; PMID 30477585
2. rtn4rl1b: listed by ConnectomeDB2025; inferred from the human pair; PMID 30477585
3. rtn4rl2a: listed by ConnectomeDB2025; inferred from the human pair; PMID 30477585